Fatty acid biosynthesis in Deinococcus deserti VCD115

Class: Lipid metabolism. Proteins placed by automatic annotation (unreviewed entries).

Member: 3-oxoacyl-[acyl-carrier-protein] reductase (EC 1.1.1.100). Genes: fabG (Deide_05730, C1D0N7)
  a (3R)-hydroxyacyl-[ACP] + NADP(+) = a 3-oxoacyl-[ACP] + NADPH + H(+) [RHEA:17397]
Member: beta-ketoacyl-[acyl-carrier-protein] synthase I (EC 2.3.1.41); beta-ketoacyl-[acyl-carrier-protein] synthase II (EC 2.3.1.179). Genes: fabF (Deide_05750, C1D0N9)
  a fatty acyl-[ACP] + malonyl-[ACP] + H(+) = a 3-oxoacyl-[ACP] + holo-[ACP] + CO2 [RHEA:22836]
  (9Z)-hexadecenoyl-[ACP] + malonyl-[ACP] + H(+) = 3-oxo-(11Z)-octadecenoyl-[ACP] + holo-[ACP] + CO2 [RHEA:55040]
Other members. Genes: accB (Deide_03290, C1CZB3)
